Sevir.8G164700 targets
Setaria viridis, PlantRegMap

Method: promoter motif matches that lie in conserved elements or pass the FunTFBS conservation filter

Targets with a functional binding site (FunTFBS) (19):
Sevir.1G020500, Sevir.1G284800, Sevir.2G125800, Sevir.2G181700, Sevir.2G331600, Sevir.2G336300, Sevir.3G010400, Sevir.3G119000, Sevir.3G368600, Sevir.4G125600, Sevir.4G189000, Sevir.5G386900, Sevir.5G423300, Sevir.6G248100, Sevir.7G307900, Sevir.8G040100, Sevir.8G057400, Sevir.9G144700, Sevir.9G298100

Targets with a motif in a conserved element (132):
Sevir.1G009700 Sevir.1G061400 Sevir.1G077300 Sevir.1G117600 Sevir.1G127900 Sevir.1G143600 Sevir.1G197500 Sevir.1G218700 Sevir.1G240600 Sevir.1G245100 Sevir.1G255300 Sevir.1G258800 Sevir.1G260700 Sevir.1G294200 Sevir.1G310600 Sevir.1G315900 Sevir.1G316000 Sevir.1G325800 Sevir.1G379500 Sevir.2G005500 Sevir.2G052500 Sevir.2G082100 Sevir.2G103200 Sevir.2G129200 Sevir.2G150000
Sevir.2G189800 Sevir.2G197000 Sevir.2G285000 Sevir.2G309800 Sevir.2G310900 Sevir.2G325600 Sevir.2G325700 Sevir.2G326000 Sevir.2G329100 Sevir.2G346300 Sevir.2G346800 Sevir.2G356500 Sevir.2G359100 Sevir.2G359500 Sevir.2G375900 Sevir.2G389800 Sevir.2G389900 Sevir.2G406100 Sevir.2G428300 Sevir.2G452500 Sevir.3G062700 Sevir.3G062800 Sevir.3G131900 Sevir.3G157000 Sevir.3G157800
Sevir.3G211700 Sevir.3G214500 Sevir.3G229900 Sevir.3G391700 Sevir.4G034800 Sevir.4G114400 Sevir.4G268200 Sevir.4G293300 Sevir.5G040300 Sevir.5G041900 Sevir.5G052300 Sevir.5G053900 Sevir.5G058300 Sevir.5G101100 Sevir.5G121500 Sevir.5G176000 Sevir.5G193500 Sevir.5G206600 Sevir.5G206700 Sevir.5G224600 Sevir.5G234000 Sevir.5G243800 Sevir.5G251100 Sevir.5G300700 Sevir.5G321000
Sevir.5G360100 Sevir.5G391500 Sevir.5G443100 Sevir.5G455200 Sevir.5G463300 Sevir.6G010900 Sevir.6G053300 Sevir.6G163000 Sevir.6G164100 Sevir.6G173000 Sevir.6G183600 Sevir.6G187100 Sevir.6G238800 Sevir.6G248300 Sevir.6G260000 Sevir.7G020200 Sevir.7G088600 Sevir.7G285400 Sevir.7G331400 Sevir.7G334700 Sevir.7G338100 Sevir.7G340000 Sevir.8G004200 Sevir.8G012600 Sevir.8G113000
Sevir.8G143700 Sevir.8G240600 Sevir.8G261000 Sevir.9G053000 Sevir.9G058000 Sevir.9G062700 Sevir.9G083400 Sevir.9G104100 Sevir.9G129700 Sevir.9G136500 Sevir.9G156500 Sevir.9G163500 Sevir.9G191200 Sevir.9G225200 Sevir.9G250600 Sevir.9G329100 Sevir.9G391600 Sevir.9G393900 Sevir.9G417000 Sevir.9G432000 Sevir.9G437500 Sevir.9G447900 Sevir.9G452200 Sevir.9G457500 Sevir.9G520500
Sevir.9G528300 Sevir.9G534700 Sevir.9G537100 Sevir.9G537400 Sevir.9G539400 Sevir.9G553700 Sevir.9G556300
